# RNA polymerase - Moraxella nasibovis
KEGG pathway mnj03020
Organism: Moraxella nasibovis (Prokaryotes > Bacteria > other Gammaproteobacteria > Moraxella)
Projected from a reference pathway through KEGG orthologs, so not all of it need apply to this organism.
Class: Genetic Information Processing > Transcription

[Genes]
* rpoB (LU290_01205): DNA-directed RNA polymerase subunit beta [K03043; EC 2.7.7.6]
* rpoC (LU290_01210): DNA-directed RNA polymerase subunit beta' [K03046; EC 2.7.7.6]
* rpoA (LU290_08775): DNA-directed RNA polymerase subunit alpha [K03040; EC 2.7.7.6]
* rpoZ (LU290_07575): DNA-directed RNA polymerase subunit omega [K03060; EC 2.7.7.6]
